Organism: Arabidopsis thaliana
Category: Metabolic

## Reactions among these elements
1. Cytidine triphosphate + PA(16:0/16:0) => Pyrophosphate + CDP-DG1(00:0/00:0); catalysed by Phosphatidate cytidylyltransferase 1 (CDS1)
2. NADH + Hydrogen Ion + Dihydroxyacetone phosphate => NAD + Glycerol 3-phosphate; catalysed by Glycerol-3-phosphate dehydrogenase [NAD(+)], chloroplastic (DHAPRD)
3. CDP-DG1(00:0/00:0) + Glycerol 3-phosphate => PGP(16:0/16:0) + Cytidine monophosphate; catalysed by CDP-diacylglycerol--glycerol-3-phosphate 3-phosphatidyltransferase (PGP1)
4. PGP(16:0/16:0) + Water => PG(16:0/16:0) + Phosphate; catalysed by phosphatidylglycerophosphatase , Phosphatidylglycerophosphatase (AT2G35680)
5. PG(16:0/16:0) + CDP-DG2(00:0/00:0) => CL(16:0/16:0/16:0/16:0) + Cytidine monophosphate; catalysed by Cardiolipin synthase (CLS)

## Proteins
1-Acyl-sn-glycerol-3-phosphate acyltransferase 3 (LPAT3, Q9SYC8); Phosphatidate cytidylyltransferase 1 (CDS1, O04928)

## Compounds and other labels in the diagram
CDP-DG1(00:0/00:0); CDP-DG2(00:0/00:0); CL(16:0/16:0/16:0/16:0); Coenzyme A; Cytidine monophosphate; Cytidine triphosphate; Dihydroxyacetone phosphate; Glycerol 3-phosphate; Hydrogen Ion; Magnesium; NAD; NADH; PA(16:0/16:0); PG(16:0/16:0); PGP(16:0/16:0); Phosphate; Pyrophosphate; Water

## Summary
Cardiolipin (CL) is an important component of the inner mitochondrial membrane, and it is essential for the optimal function of numerous enzymes that are involved in mitochondrial energy metabolism (Wikipedia). Cardiolipin biosynthesis occurs mainly in the mitochondria. All membrane-localized enzymes are coloured dark green in the image. First, dihydroxyacetone phosphate (or glycerone phosphate) from glycolysis is used by the chloroplastic enzyme glycerol-3-phosphate dehydrogenase [NAD(+)] to synthesize sn-glycerol 3-phosphate. Second, the mitochondrial enzyme glycerol-3-phosphate acyltransferase esterifies an acyl-group to the sn-1 position of sn-glycerol 3-phosphate to form 1-acyl-sn-glycerol 3-phosphate (lysophosphatidic acid or LPA). Third, the enzyme 1-acyl-sn-glycerol-3-phosphate acyltransferase converts LPA into phosphatidic acid (PA or 1,2-diacyl-sn-glycerol 3-phosphate) by esterifying an acyl-group to the sn-2 position of the glycerol backbone. PA is then transferred to the inner mitochondrial membrane to continue cardiolipin synthesis. Fourth, magnesium-dependent phosphatidate cytidylyltransferase catalyzes the conversion of PA into CDP-diacylglycerol. Fifth, CDP-diacylglycerol--glycerol-3-phosphate 3-phosphatidyltransferase synthesizes phosphatidylglycerophosphate (PGP). Sixth, phosphatidylglycerophosphatase and protein-tyrosine phosphatase dephosphorylates PGP to form phosphatidylglycerol (PG). Last, cardiolipin synthase catalyzes the synthesis of cardiolipin by transferring a phosphatidyl group from a second CDP-diacylglycerol to PG. It requires a divalent metal cation cofactor.

## References
PMID 22409430, PMID 22303259

Pathway: CL Test (PW081877)